# LOC106313866 targets

Organism: Brassica oleracea
Source: PlantRegMap
Method: promoter motif matches that lie in conserved elements or pass the FunTFBS conservation filter

Targets with a functional binding site (FunTFBS) (1):
LOC106302111

Targets with a motif in a conserved element (45):
LOC106319882, LOC106309397, LOC106307361, LOC106298218, LOC106337143, LOC106316010, LOC106330267, LOC106304802, LOC106324794, LOC106340365, LOC106337916, LOC106305528, LOC106320334, LOC106327558, LOC106323542, LOC106310873, LOC106343625, LOC106340064, LOC106324088, LOC106320975, LOC106321009, LOC106308626, LOC106327682, LOC106341098, LOC106341271,
LOC106335109, LOC106294421, LOC106296180, LOC106315955, LOC106298006, LOC106342794, TRNAE-UUC, LOC106340903, LOC106292947, LOC106300180, LOC106305152, LOC106344671, TRNAH-GUG, LOC106334939, LOC106326847, LOC106335516, LOC106319900, LOC106344692, LOC106303201, LOC106341940

Product: zinc finger protein ZAT6
